L-proline biosynthesis I

Organism: Salvia miltiorrhiza Bunge
Source: RedsageCyc enzyme list, placed on PMN pathways by enzyme name (computationally predicted pathway/genome database)

Reaction steps:
1. L-glutamate + ATP => γ-L-glutamyl 5-phosphate + ADP (EC 2.7.2.11; GLUTKIN-RXN)
   enzyme: glutamate 5-kinase, encoded by SMIL_00003276
2. γ-L-glutamyl 5-phosphate + NADPH + H+ => L-glutamate 5-semialdehyde + phosphate + NADP+ (EC 1.2.1.41; GLUTSEMIALDEHYDROG-RXN)
   enzyme: glutamate-5-semialdehyde dehydrogenase, encoded by SMIL_00003276
3. L-glutamate 5-semialdehyde <=> H+ + H2O + (S)-1-pyrroline-5-carboxylate (SPONTPRO-RXN; spontaneous)
4. (S)-1-pyrroline-5-carboxylate + NAD(P)H + 2 H+ => L-proline + NAD(P)+ (EC 1.5.1.2; PYRROLINECARBREDUCT-RXN)
   enzyme: pyrroline-5-carboxylate reductase, encoded by SMIL_00014502, SMIL_00020065

Genes (3): SMIL_00003276, SMIL_00014502, SMIL_00020065

Identifier: PROSYN-PWY
Pathway class: L-proline Biosynthesis
Linked pathways: L-glutamate -> L-glutamate Biosynthesis
Evidence in the reference record: experimental
